fwgem Scytosiphon promiscuus MALE: Entner-Doudoroff pathway III (semi-phosphorylative)
Organism: Scytosiphon promiscuus
5 reactions and 13 genes.

- 2-phospho-D-glycerate <=> phosphoenolpyruvate + H2O in the cytosol. 2-Phospho-D-glycerate hydro-lyase, encoded by (S_promiscuus_M_contig13_2275_1) or (S_promiscuus_M_contig4_12123_1) or (S_promiscuus_M_contig14_2866_1).
- H+ + phosphoenolpyruvate + ADP => pyruvate + ATP in the cytosol. ATP:pyruvate O2-phosphotransferase, encoded by (S_promiscuus_M_contig14_2867_1) or (S_promiscuus_M_contig5_14930_1) or (S_promiscuus_M_contig3_9101_1) or (S_promiscuus_M_contig42_13280_1).
- 2-phospho-D-glycerate <=> 3-phospho-D-glycerate in the cytosol. phosphoglycerate mutase, encoded by S_promiscuus_M_contig9_19121_1.
- D-glucono-1,5-lactone + H2O => H+ + D-gluconate in the cytosol. D-Glucono-1,5-lactone lactonohydrolase, encoded by (S_promiscuus_M_contig45_13736_1) or (S_promiscuus_M_contig1_715_1) or (S_promiscuus_M_contig28_8349_1) or (S_promiscuus_M_contig26_7700_1).
- 2-dehydro-3-deoxy-D-gluconate 6-phosphate => D-glyceraldehyde 3-phosphate + pyruvate in the cytosol. 2-dehydro-3-deoxy-D-gluconate-6-phosphate, encoded by S_promiscuus_M_contig15_3251_1.